L-phenylalanine degradation in Streptomyces chattanoogensis

Class: Amino-acid degradation. Proteins placed by automatic annotation (unreviewed entries).

Sub-pathway: acetoacetate and fumarate from L-phenylalanine
Step 4 of 6: homogentisate 1,2-dioxygenase (EC 1.13.11.5). Genes: hmgA (ADL29_24090, A0A0N0XTK5)
  homogentisate + O2 = 4-maleylacetoacetate + H(+) [RHEA:15449]

Not placed at a step:
Other members. Genes: ADL29_20320 (A0A0N0GYR4)
